# RNA processing > RNA surveillance > mRNA deadenylation-dependent decay > mRNA deadenylation > CCR4-NOT complex > deadenylase component CCR4

Organism: Aegilops tauschii
Source: MapMan bin assignment (PLAZA 5.0)

Genes assigned to this bin (1):
- AET1Gv20340000

Identifier: 16.4.2.1.2.1
Parent bin: RNA processing > RNA surveillance > mRNA deadenylation-dependent decay > mRNA deadenylation > CCR4-NOT complex
